A KEGG organism pathway
Organism: Chionomys nivalis (European snow vole) (Eukaryotes > Animals > Mammals > Rodents)
Genes are placed on KEGG's reference pathway by orthology. The organism may not use every step.
Only part of this genome's gene assignments is listed here.

[Interactions and regulation (reference wiring, genes placed by orthology)]
Lama2/Lama1 binds Dag1.
Dag1 binds Dag1.
Dag1 binds Dmd (missing interaction).
Dag1 binds the complex of Sgcd + Sgcg/Sgcz + Sgce.
Dmd binds Actb/Actg1/130875114 [ACTB_G1] (missing interaction).
Fyn activates Cav1 by phosphorylation.
Abl1/Abl2 activates Rac1/Rac2.
Sspn binds the complex of Sgcd + Sgcg/Sgcz + Sgce.
Cav3 binds Nos1.
Nos1 binds the complex of Snta1 + Dtna + Dmd.
Casp8 activates Bid.
Bid indirectly activates 130879326 [CYC].
130879326 [CYC] activates Casp9.
Casp9 activates Casp3.

[Genes]
Casp3 (130863228): caspase 3 [K02187; EC 3.4.22.56]
Eif4g1 (130872249): translation initiation factor 4G [K03260]
Eif4g2 (130879923): translation initiation factor 4G [K03260]
Eif4g3 (130884295): translation initiation factor 4G [K03260]
Rac1 (130871553): Ras-related C3 botulinum toxin substrate 1 [K04392]
Casp8 (130866911): caspase 8 [K04398; EC 3.4.22.61]
Casp9 (130884252): caspase 9 [K04399; EC 3.4.22.62]
Ccnd1 (130880652): G1/S-specific cyclin-D1 [K04503]
Bid (130879000): BH3 interacting domain death agonist [K04726]
Lama2 (130864859): laminin, alpha 1/2 [K05637]
Lama1 (130867016): laminin, alpha 1/2 [K05637]
Actb (130871006): actin beta/gamma 1 [K05692]
130875114: actin beta/gamma 1 [K05692]
Actg1 (130877195): actin beta/gamma 1 [K05692]
Fyn (130890613): tyrosine-protein kinase Fyn [K05703; EC 2.7.10.2]
Itgal (130879350): integrin alpha L [K05718]
Dag1 (130872928): dystroglycan 1 [K06265]
Cav1 (130886855): caveolin 1 [K06278]
Itgb2 (130862370): integrin beta 2 [K06464]
Cd28 (130869326): CD28 antigen [K06470]
Abl1 (130864440): abelson tyrosine-protein kinase 1 [K06619; EC 2.7.10.2]
Cxadr (130871014): coxsackievirus and adenovirus receptor [K06788]
Prf1 (130862256): perforin 1 [K07818]
Rac2 (130888627): Ras-related C3 botulinum toxin substrate 2 [K07860]
130879326: cytochrome c-like [K08738]
Abl2 (130874829): abelson tyrosine-protein kinase 2 [K08887; EC 2.7.10.2]
Dmd (130868014): dystrophin [K10366]
Sgcd (130877339): delta-sarcoglycan [K12563]
Sgcg (130885166): gamma-sarcoglycan [K12564]
Cav3 (130880958): caveolin 3 [K12959]
Nos1 (130871059): nitric-oxide synthase, brain [K13240; EC 1.14.13.39]
Sspn (130884767): sarcospan [K22194]
Snta1 (130881857): alpha-syntrophin [K24063]
Dtna (130886640): dystrobrevin alpha [K26998]
Sgce (130879440): epsilon-sarcoglycan [K27061]
Sgcz (130862872): zeta-sarcoglycan [K27062]

The pathway described above: Viral myocarditis - Chionomys nivalis (European snow vole)
KEGG pathway cnl05416
Class: Human Diseases > Cardiovascular disease
